protease mediated signaling via protease-activated receptor 4
Rattus rattus, Rat Genome Database Pathway Ontology annotations

Protease-activated receptor 4 (PAR4/F2RL3) is primarily a target of coagulation factor 2, thrombin, but other proteases can prompt or disarm it. PAR4 signaling plays important roles in the inflammatory response.

Identifier: PW:0002609
Parent terms: is a protease mediated signaling pathway
Evidence codes: ISO sequence orthology

Genes annotated directly (2):
- F2 (coagulation factor II, thrombin): ISO PMID:27126649
- F2rl3 (F2R like thrombin or trypsin receptor 3): ISO PMID:27126649
